Organism: Sorghum bicolor
Source: MapMan bin assignment (PLAZA 5.0)

Genes assigned to this bin (1):
- LOC8058391 (elongator complex protein 4)

MapMan bin: RNA biosynthesis > RNA polymerase II-dependent transcription > transcription elongation > ELONGATOR transcription elongation complex > component ELP4
Identifier: 15.3.5.2.4
Parent bin: RNA biosynthesis > RNA polymerase II-dependent transcription > transcription elongation > ELONGATOR transcription elongation complex
